Pyrimidine degradation in Pseudalgibacter alginicilyticus HZ22

Genome GCF_001310225.1 (Bacteroidota); 2 of 7 orthologous groups present.

- RidA, Enamine deaminase RidA (COG0251; EC 3.5.99.10): APS56_RS02630 (WP_054724514.1, 136 aa), APS56_RS03665 (WP_054724875.1, 126 aa)
  (1) 2-iminobutanoate + H2O = 2-oxobutanoate + NH4(+). (2) 2-iminopropanoate + H2O = pyruvate + NH4(+)
- NfnB, Malonic semialdehyde reductase (COG0778; EC 1.1.1.298): APS56_RS02465 (WP_054724459.1, 209 aa), APS56_RS03425 (WP_054724784.1, 210 aa)
  3-hydroxypropanoate + NADP(+) = 3-oxopropanoate + NADPH + H(+)
Not found in this genome: SsuD (COG2141), PncA (COG1335), YdfG (COG4221), RutF (COG1853), UraA (COG2233)
